# Plant reproduction > seed maturation

Organism: Cucumis sativus
Source: MapMan bin assignment (MapMan store resource 536)

Plant reproduction > seed maturation > transcription factor (LEC) (4):
csav3_3g004250, csav3_3g004270, csav3_3g004260, csav3_3g004280

Identifier: 28.6
Parent bin: Plant reproduction
Child terms with annotated genes: Plant reproduction > seed maturation > transcription factor (LEC) (4)
